One subsystem of EMBL GEMs Methylomicrobium agile ATCC 35068, a genome-scale metabolic model of Methylomicrobium agile ATCC 35068: 12 reactions and 16 genes.
The model file names no subsystems; reactions are grouped by the subsystem or pathway that their identifiers have in BiGG, VMH, KEGG or MetaCyc, so a group may be only a fragment of its pathway.

- ATP + Alpha-D-Ribose 5-phosphate ⇌ AMP + H+ + 5-Phospho-alpha-D-ribose 1-diphosphate in the cytosol. Phosphoribosylpyrophosphate synthetase (EC 2.7.6.1), encoded by WP_005372058.1 or WP_005374006.1.
- ATP + 5-Phospho-alpha-D-ribose 1-diphosphate → Diphosphate + 1-(5-Phosphoribosyl)-ATP in the cytosol. ATP phosphoribosyltransferase (EC 2.4.2.17), encoded by WP_005368800.1.
- H2O + 1-(5-Phosphoribosyl)-ATP → H+ + Diphosphate + 1-(5-Phosphoribosyl)-AMP in the cytosol. Phosphoribosyl-ATP pyrophosphatase (EC 3.6.1.31), encoded by WP_005368541.1 or WP_005370764.1.
- H2O + 1-(5-Phosphoribosyl)-AMP → 1-(5-Phosphoribosyl)-5-[(5-phosphoribosylamino)methylideneamino]imidazole-4-carboxamide in the cytosol. Phosphoribosyl-AMP cyclohydrolase (EC 3.5.4.19), encoded by WP_005368541.1 or WP_005370765.1.
- 1-(5-Phosphoribosyl)-5-[(5-phosphoribosylamino)methylideneamino]imidazole-4-carboxamide ⇌ 5-[(5-phospho-1-deoxyribulos-1-ylamino)methylideneamino]-1-(5-phosphoribosyl)imidazole-4-carboxamide in the cytosol. 1-(5-phosphoribosyl)-5-[(5-phosphoribosylamino)methylideneamino)imidazole-4-carboxamide isomerase (EC 5.3.1.16), encoded by WP_005374333.1 or WP_031431324.1.
- L-Glutamine + 5-[(5-phospho-1-deoxyribulos-1-ylamino)methylideneamino]-1-(5-phosphoribosyl)imidazole-4-carboxamide → 5-Amino-1-(5-Phospho-D-ribosyl)imidazole-4-carboxamide + D-erythro-1-(Imidazol-4-yl)glycerol 3-phosphate + L-Glutamate + H+ in the cytosol. Imidazole-glycerol-3-phosphate synthase (EC 4.1.3.-), encoded by WP_005370766.1 and WP_031431325.1.
- D-erythro-1-(Imidazol-4-yl)glycerol 3-phosphate → H2O + 3-(Imidazol-4-yl)-2-oxopropyl phosphate in the cytosol. Imidazoleglycerol-phosphate dehydratase (EC 4.2.1.19), encoded by WP_005370770.1.
- L-Glutamate + 3-(Imidazol-4-yl)-2-oxopropyl phosphate → 2-Oxoglutarate + L-Histidinol phosphate in the cytosol. Histidinol-phosphate transaminase (EC 2.6.1.9), encoded by WP_084675317.1.
- H2O + L-Histidinol phosphate → L-Histidinol + Phosphate in the cytosol. Histidinol-phosphatase (EC 3.1.3.15), encoded by WP_005368720.1 or WP_005371636.1.
- H2O + L-Histidinol + 2 NAD+ → 3 H+ + L-Histidine + 2 NADH in the cytosol. Histidinol dehydrogenase (EC 1.1.1.23), encoded by WP_005368798.1.
- L-Histidine → Ammonium + Urocanate in the cytosol. Histidase r (EC 4.3.1.3), encoded by WP_031431906.1.
- H2O + Urocanate → 4-Imidazolone-5-propanoate in the cytosol. Urocanase (EC 4.2.1.49), no gene assigned.

Subsystem: Histidine metabolism